Ascorbate and aldarate metabolism in Bradyrhizobium japonicum USDA 110
Subsystem of AGORA2 Bradyrhizobium japonicum USDA 110, a genome-scale metabolic model of Bradyrhizobium japonicum USDA 110, version 2.01. It holds 5 reactions and 4 genes.

1. 2-Dehydro-3-deoxy-L-arabinonate hydro-lyase (2DDPENTHL), EC 4.2.1.43
   2-Dehydro-3-deoxy-L-pentonate → 2,5-Dioxopentanoate + H2O  (cytosol)
   Genes: AAV28_RS36830
   MetaNetX MNXR7131

2. galactarate dehydratase (GALCTD), EC 4.2.1.42
   D-Galactarate → 5-Dehydro-4-deoxy-D-glucarate + H2O  (cytosol)
   Genes: garD [AAV28_RS26290]
   MetaNetX MNXR2498

3. 5-Dehydro-4-deoxy-D-glucarate hydro-lyase (decarboxylating), irreversible (D4DGCDi)
   5-Dehydro-4-deoxy-D-glucarate + H+ → 2,5-Dioxopentanoate + CO2 + H2O  (cytosol)
   Genes: kdgD [AAV28_RS26275]

4. glucarate dehydratase (GLCRD), EC 4.2.1.40
   D-glucarate(2-) → 5-Dehydro-4-deoxy-D-glucarate + H2O  (cytosol)
   Genes: gudD [AAV28_RS26280]
   MetaNetX MNXR2675

5. D-glucarate hydro-lyase (GLCRHL), EC 4.2.1.40
   D-glucarate(2-) → 2-Dehydro-3-deoxy-D-glucarate + H2O  (cytosol)
   Genes: gudD [AAV28_RS26280]
   MetaNetX MNXR17798

Genes: AAV28_RS36830, kdgD, garD, gudD